Tricarboxylic acid cycle in Chryseobacterium antibioticum

Class: Carbohydrate metabolism. Proteins placed by automatic annotation (unreviewed entries).

Sub-pathway: (S)-malate from fumarate
Step 1 of 1: fumarate hydratase (EC 4.2.1.2). Genes: fumC (HHL23_20490, A0A7Y0FTC4)
  (S)-malate = fumarate + H2O [RHEA:12460]

Sub-pathway: oxaloacetate from (S)-malate (quinone route)
Step 1 of 1: malate dehydrogenase (quinone) (EC 1.1.5.4). Genes: mqo (HHL23_20385, A0A7Y0ARI5)
  (S)-malate + a quinone = a quinol + oxaloacetate [RHEA:46012]

Sub-pathway: isocitrate from oxaloacetate
Step 1 of 2: citrate synthase (unknown stereospecificity) (EC 2.3.3.16); citrate (Si)-synthase (EC 2.3.3.1). Genes: HHL23_19040 (A0A7Y0AQX0)
  oxaloacetate + acetyl-CoA + H2O = citrate + CoA + H(+) [RHEA:16845]
Step 2 of 2: aconitate hydratase (EC 4.2.1.3). Genes: HHL23_07110 (A0A7Y0ALI2)
  citrate = D-threo-isocitrate [RHEA:10336]

Sub-pathway: succinate from succinyl-CoA (ligase route)
Step 1 of 1: succinate--CoA ligase (ADP-forming) (EC 6.2.1.5); succinate--CoA ligase (GDP-forming) (EC 6.2.1.4). Genes: sucC (HHL23_04685, A0A7Y0AKQ3), sucD (HHL23_11885, A0A7Y0FS92)
  succinate + ATP + CoA = succinyl-CoA + ADP + phosphate [RHEA:17661]
  GTP + succinate + CoA = succinyl-CoA + GDP + phosphate [RHEA:22120]
